Protein homeostasis > autophagy > nucleation complexes
Solanum tuberosum, MapMan bin assignment (PLAZA 5.0)

Identifier: 19.3.2
Parent bin: Protein homeostasis > autophagy
Child terms with annotated genes: Protein homeostasis > autophagy > nucleation complexes > regulatory component VPS30/ATG6 (1); Protein homeostasis > autophagy > nucleation complexes > auxiliary ATG6-stability component TRAF1 (1); Protein homeostasis > autophagy > nucleation complexes > regulatory kinase component VPS15 (1); Protein homeostasis > autophagy > nucleation complexes > complex-I component ATG14 (1); Protein homeostasis > autophagy > nucleation complexes > complex-II component VPS38/UVRAG (1)

Protein homeostasis > autophagy > nucleation complexes > regulatory component VPS30/ATG6 (1):
PGSC0003DMG400017986

Protein homeostasis > autophagy > nucleation complexes > auxiliary ATG6-stability component TRAF1 (1):
- LOC102590534 (MATH domain-containing protein At5g43560)

Protein homeostasis > autophagy > nucleation complexes > regulatory kinase component VPS15 (1):
- LOC102588012 (probable serine/threonine-protein kinase vps15)

Protein homeostasis > autophagy > nucleation complexes > complex-I component ATG14 (1):
LOC102590673

Protein homeostasis > autophagy > nucleation complexes > complex-II component VPS38/UVRAG (1):
LOC102585435
